Pentose and glucuronate interconversion in Streptococcus canis

Class: Carbohydrate metabolism. Proteins placed by automatic annotation (unreviewed entries).

Member: mannonate dehydratase (EC 4.2.1.8). Genes: uxuA (FMV2238Y02_19150, A0A3P5YBQ0)
  D-mannonate = 2-dehydro-3-deoxy-D-gluconate + H2O [RHEA:20097]
Member: glucuronate isomerase (EC 5.3.1.12). Genes: uxaC (FMV2238Y02_19140, A0A3P5XRS7)
  aldehydo-D-galacturonate = keto-D-tagaturonate [RHEA:27702]
  D-glucuronate = D-fructuronate [RHEA:13049]
